Pathway: Streptomycin biosynthesis - Halosimplex pelagicum
KEGG pathway hpel00521
Organism: Halosimplex pelagicum (Prokaryotes > Archaea > Methanobacteriota > Halosimplex)
Derived from the reference map by orthology, which does not show that the pathway is active here.
Class: Metabolism > Biosynthesis of other secondary metabolites

Reactions
- D-Glucose 1-phosphate => dTDP-glucose. dTTP + D-Glucose 1-phosphate <=> Diphosphate + dTDP-glucose (R02328, EC 2.7.7.24). Catalysed by glucose-1-phosphate thymidylyltransferase: HZS54_05435, HZS54_05890, HZS54_06350, HZS54_15030, HZS54_24640; UDP-N-acetylglucosamine diphosphorylase / glucose-1-phosphate thymidylyltransferase / UDP-N-acetylgalactosamine diphosphorylase / glucosamine-1-phosphate N-acetyltransferase / galactosamine-1-phosphate N-acetyltransferase: HZS54_19110.
- D-Glucose 1-phosphate <=> D-Glucose 6-phosphate (R08639, EC 5.4.2.2). Catalysed by phosphomannomutase / phosphoglucomutase: glmM (HZS54_02510).
- 1D-myo-Inositol 3-phosphate => myo-Inositol. 1D-myo-Inositol 3-phosphate + H2O <=> myo-Inositol + Orthophosphate (R01187, EC 3.1.3.25). Catalysed by myo-inositol-1(or 4)-monophosphatase: HZS54_01605, HZS54_01980, HZS54_01990, HZS54_02425, HZS54_21835.
- myo-Inositol => 2,4,6/3,5-Pentahydroxycyclohexanone. myo-Inositol + NAD+ <=> 2,4,6/3,5-Pentahydroxycyclohexanone + NADH + H+ (R01183, EC 1.1.1.18). Catalysed by myo-inositol 2-dehydrogenase / D-chiro-inositol 1-dehydrogenase: HZS54_03610.
- D-Glucose => D-Glucose 6-phosphate. ATP + D-Glucose <=> ADP + D-Glucose 6-phosphate (R00299, EC 2.7.1.2). Catalysed by glucokinase: HZS54_19250.
